Organism: Clostridium thermosuccinogenes. Proteins placed by automatic annotation (unreviewed entries).

Sub-pathway: acetyl-CoA from acetate
Step 1 of 2: acetate kinase (EC 2.7.2.1). Genes: ackA (CDQ84_02615, A0A2K2FKQ8)
  acetate + ATP = acetyl phosphate + ADP [RHEA:11352]

Pathway: acetyl-CoA biosynthesis (metabolic intermediate biosynthesis) in Clostridium thermosuccinogenes.
